Carbon fixation in photosynthetic organisms - Rivularia sp. PCC 7116
KEGG pathway riv00710
Organism: Rivularia sp. PCC 7116 (Prokaryotes > Bacteria > Cyanobacteriota > Rivularia)
Genes are placed on KEGG's reference pathway by orthology. The organism may not use every step.
Class: Metabolism > Energy metabolism

## Reductive pentose phosphate cycle (Calvin cycle) (module M00165, complete in this genome)
(1) CO2 + D-Ribulose 1,5-bisphosphate => 3-Phospho-D-glycerate. D-Ribulose 1,5-bisphosphate + CO2 + H2O <=> 2 3-Phospho-D-glycerate (R00024, EC 4.1.1.39). Catalysed by ribulose-bisphosphate carboxylase large chain: Riv7116_3468; ribulose-bisphosphate carboxylase small chain: Riv7116_3466.
(2) 3-Phospho-D-glycerate => 3-Phospho-D-glyceroyl phosphate. ATP + 3-Phospho-D-glycerate <=> ADP + 3-Phospho-D-glyceroyl phosphate (R01512, EC 2.7.2.3). Catalysed by phosphoglycerate kinase: Riv7116_3310.
(3) 3-Phospho-D-glyceroyl phosphate => D-Glyceraldehyde 3-phosphate. D-Glyceraldehyde 3-phosphate + Orthophosphate + NAD+ <=> 3-Phospho-D-glyceroyl phosphate + NADH + H+ (R01061, EC 1.2.1.12, 1.2.1.59). Catalysed by glyceraldehyde 3-phosphate dehydrogenase (phosphorylating): Riv7116_2018; glyceraldehyde-3-phosphate dehydrogenase (NAD(P)+) (phosphorylating): Riv7116_0750. Alternatively: D-Glyceraldehyde 3-phosphate + Orthophosphate + NADP+ <=> 3-Phospho-D-glyceroyl phosphate + NADPH + H+ (R01063, EC 1.2.1.59). Catalysed by glyceraldehyde-3-phosphate dehydrogenase (NAD(P)+) (phosphorylating): Riv7116_0750.
(4) D-Glyceraldehyde 3-phosphate <=> Glycerone phosphate (R01015, EC 5.3.1.1). Catalysed by triosephosphate isomerase (TIM): Riv7116_2479.
(5) D-Glyceraldehyde 3-phosphate + Glycerone phosphate => D-Fructose 1,6-bisphosphate. D-Fructose 1,6-bisphosphate <=> Glycerone phosphate + D-Glyceraldehyde 3-phosphate (R01068, EC 4.1.2.13). Catalysed by fructose-bisphosphate aldolase, class II: Riv7116_0444; fructose-bisphosphate aldolase, class I: Riv7116_4062.
(6) D-Fructose 1,6-bisphosphate => D-Fructose 6-phosphate. D-Fructose 1,6-bisphosphate + H2O <=> D-Fructose 6-phosphate + Orthophosphate (R00762, EC 3.1.3.11). Catalysed by fructose-1,6-bisphosphatase I: Riv7116_1237; fructose-1,6-bisphosphatase II / sedoheptulose-1,7-bisphosphatase: Riv7116_1476.
(7) D-Fructose 6-phosphate + D-Glyceraldehyde 3-phosphate <=> D-Erythrose 4-phosphate + D-Xylulose 5-phosphate (R01067, EC 2.2.1.1). Catalysed by transketolase: Riv7116_3625.
(8) D-Erythrose 4-phosphate + Glycerone phosphate => Sedoheptulose 1,7-bisphosphate. Sedoheptulose 1,7-bisphosphate <=> Glycerone phosphate + D-Erythrose 4-phosphate (R01829, EC 4.1.2.13). Catalysed by fructose-bisphosphate aldolase, class II: Riv7116_0444; fructose-bisphosphate aldolase, class I: Riv7116_4062.
(9) From the product of step 7: D-Erythrose 4-phosphate + D-Fructose 6-phosphate => Sedoheptulose 7-phosphate + D-Glyceraldehyde 3-phosphate. Sedoheptulose 7-phosphate + D-Glyceraldehyde 3-phosphate <=> D-Erythrose 4-phosphate + D-Fructose 6-phosphate (R08575, EC 2.2.1.2). Catalysed by transaldolase: Riv7116_1238, Riv7116_2014.
(10) From the product of step 8: Sedoheptulose 1,7-bisphosphate => Sedoheptulose 7-phosphate. Sedoheptulose 1,7-bisphosphate + H2O <=> Sedoheptulose 7-phosphate + Orthophosphate (R01845, EC 3.1.3.11, 3.1.3.37). Catalysed by fructose-1,6-bisphosphatase II / sedoheptulose-1,7-bisphosphatase: Riv7116_1476.
(11) Sedoheptulose 7-phosphate + D-Glyceraldehyde 3-phosphate <=> D-Ribose 5-phosphate + D-Xylulose 5-phosphate (R01641, EC 2.2.1.1). Catalysed by transketolase: Riv7116_3625.
(12) D-Ribose 5-phosphate <=> D-Ribulose 5-phosphate (R01056, EC 5.3.1.6). Catalysed by ribose 5-phosphate isomerase A: Riv7116_6838.
(13) From the product of step 11: D-Xylulose 5-phosphate => D-Ribulose 5-phosphate. D-Ribulose 5-phosphate <=> D-Xylulose 5-phosphate (R01529, EC 5.1.3.1). Catalysed by ribulose-phosphate 3-epimerase: Riv7116_0398.
(14) D-Ribulose 5-phosphate => D-Ribulose 1,5-bisphosphate. ATP + D-Ribulose 5-phosphate <=> ADP + D-Ribulose 1,5-bisphosphate (R01523, EC 2.7.1.19). Catalysed by phosphoribulokinase: Riv7116_2830, Riv7116_6746.

## Further reactions
* Phosphoenolpyruvate => Oxaloacetate. Orthophosphate + Oxaloacetate <=> H2O + Phosphoenolpyruvate + CO2 (R00345, EC 4.1.1.31). Catalysed by phosphoenolpyruvate carboxylase: Riv7116_1977.

## Compounds on the reference map, across all species
H2O; CO2; Pyruvate; Oxaloacetate; L-Alanine; L-Aspartate; Phosphoenolpyruvate; D-Fructose 6-phosphate; Glycerone phosphate; D-Ribose 5-phosphate; D-Glyceraldehyde 3-phosphate; (S)-Malate; 3-Phospho-D-glycerate; D-Ribulose 5-phosphate; D-Xylulose 5-phosphate; 3-Phospho-D-glyceroyl phosphate; D-Erythrose 4-phosphate; D-Fructose 1,6-bisphosphate; Sedoheptulose 1,7-bisphosphate; D-Ribulose 1,5-bisphosphate; Sedoheptulose 7-phosphate

## Modules complete in this genome
* Reductive pentose phosphate cycle (Calvin cycle) (M00165)

## Related pathways
* Glycolysis / Gluconeogenesis; Phenylalanine, tyrosine and tryptophan biosynthesis; Glyoxylate and dicarboxylate metabolism; Other carbon fixation pathways
